Coenzyme A biosynthesis in Desulfobaculum xiamenense

Class: Cofactor biosynthesis. Proteins placed by automatic annotation (unreviewed entries).

Sub-pathway: CoA from (R)-pantothenate
Step 1 of 5: pantothenate kinase (EC 2.7.1.33). Genes: coaX (GGQ74_002268, A0A846QT13)
  (R)-pantothenate + ATP = (R)-4'-phosphopantothenate + ADP + H(+) [RHEA:16373]
Step 3 of 5: phosphopantothenoylcysteine decarboxylase (EC 4.1.1.36); phosphopantothenate--cysteine ligase (CTP) (EC 6.3.2.5). Genes: coaBC (GGQ74_001650, A0A846QLB6)
  N-[(R)-4-phosphopantothenoyl]-L-cysteine + H(+) = (R)-4'-phosphopantetheine + CO2 [RHEA:16793]
  (R)-4'-phosphopantothenate + L-cysteine + CTP = N-[(R)-4-phosphopantothenoyl]-L-cysteine + CMP + diphosphate + H(+) [RHEA:19397]
Step 4 of 5: pantetheine-phosphate adenylyltransferase (EC 2.7.7.3). Genes: coaD (GGQ74_000272, A0A846QJH6)
  (R)-4'-phosphopantetheine + ATP + H(+) = 3'-dephospho-CoA + diphosphate [RHEA:19801]
Step 5 of 5: dephospho-CoA kinase (EC 2.7.1.24). Genes: coaE (GGQ74_000989, A0A846QRQ6)
  3'-dephospho-CoA + ATP = ADP + CoA + H(+) [RHEA:18245]
